A KEGG organism pathway
Organism: Candidatus Nitrospira neomarina (Prokaryotes > Bacteria > Nitrospirota > Nitrospira)
Derived from the reference map by orthology, which does not show that the pathway is active here.

## Reactions
* L-Leucine <=> 4-Methyl-2-oxopentanoate. L-Leucine + 2-Oxoglutarate <=> 4-Methyl-2-oxopentanoate + L-Glutamate (R01090, EC 2.6.1.42). Catalysed by branched-chain amino acid aminotransferase: PQG83_12960, PQG83_18915.
* [Dihydrolipoyllysine-residue (2-methylpropanoyl)transferase] S-(3-methylbutanoyl)dihydrolipoyllysine => 3-Methylbutanoyl-CoA + Enzyme N6-(dihydrolipoyl)lysine. 3-Methylbutanoyl-CoA + Enzyme N6-(dihydrolipoyl)lysine <=> CoA + [Dihydrolipoyllysine-residue (2-methylpropanoyl)transferase] S-(3-methylbutanoyl)dihydrolipoyllysine (R04097, EC 2.3.1.168). Catalysed by 2-oxoisovalerate dehydrogenase E2 component (dihydrolipoyl transacylase): PQG83_04685.
* Enzyme N6-(dihydrolipoyl)lysine => Enzyme N6-(lipoyl)lysine. Enzyme N6-(dihydrolipoyl)lysine + NAD+ <=> Enzyme N6-(lipoyl)lysine + NADH + H+ (R07618, EC 1.8.1.4). Catalysed by dihydrolipoyl dehydrogenase: lpdA (PQG83_06640).
* (S)-Methylmalonyl-CoA <=> (R)-Methylmalonyl-CoA. (R)-Methylmalonyl-CoA <=> (S)-Methylmalonyl-CoA (R02765, EC 5.1.99.1). Catalysed by methylmalonyl-CoA/ethylmalonyl-CoA epimerase: PQG83_09910.
* (R)-Methylmalonyl-CoA <=> Succinyl-CoA (R00833, EC 5.4.99.2). Catalysed by methylmalonyl-CoA mutase, N-terminal domain: PQG83_04670.
* [Dihydrolipoyllysine-residue (2-methylpropanoyl)transferase] S-(2-methylbutanoyl)dihydrolipoyllysine => (S)-2-Methylbutanoyl-CoA + Enzyme N6-(dihydrolipoyl)lysine. (S)-2-Methylbutanoyl-CoA + Enzyme N6-(dihydrolipoyl)lysine <=> CoA + [Dihydrolipoyllysine-residue (2-methylpropanoyl)transferase] S-(2-methylbutanoyl)dihydrolipoyllysine (R03174, EC 2.3.1.168). Catalysed by 2-oxoisovalerate dehydrogenase E2 component (dihydrolipoyl transacylase): PQG83_04685.
* Acetyl-CoA <=> Acetoacetyl-CoA. 2 Acetyl-CoA <=> CoA + Acetoacetyl-CoA (R00238, EC 2.3.1.9). Catalysed by acetyl-CoA C-acetyltransferase: PQG83_04655, PQG83_04680.
* [Dihydrolipoyllysine-residue (2-methylpropanoyl)transferase] S-(2-methylpropanoyl)dihydrolipoyllysine => 2-Methylpropanoyl-CoA + Enzyme N6-(dihydrolipoyl)lysine. 2-Methylpropanoyl-CoA + Enzyme N6-(dihydrolipoyl)lysine <=> CoA + [Dihydrolipoyllysine-residue (2-methylpropanoyl)transferase] S-(2-methylpropanoyl)dihydrolipoyllysine (R02662, EC 2.3.1.168). Catalysed by 2-oxoisovalerate dehydrogenase E2 component (dihydrolipoyl transacylase): PQG83_04685.
* (S)-3-Hydroxyisobutyrate <=> (S)-Methylmalonate semialdehyde. (S)-3-Hydroxyisobutyrate + NAD+ <=> (S)-Methylmalonate semialdehyde + NADH + H+ (R05066, EC 1.1.1.31). Catalysed by 3-hydroxyisobutyrate dehydrogenase: PQG83_10310.
* L-Valine <=> 3-Methyl-2-oxobutanoic acid. L-Valine + 2-Oxoglutarate <=> 3-Methyl-2-oxobutanoic acid + L-Glutamate (R01214, EC 2.6.1.42). Catalysed by branched-chain amino acid aminotransferase: PQG83_12960, PQG83_18915.
* L-Isoleucine <=> (S)-3-Methyl-2-oxopentanoic acid. L-Isoleucine + 2-Oxoglutarate <=> (S)-3-Methyl-2-oxopentanoic acid + L-Glutamate (R02199, EC 2.6.1.42). Catalysed by branched-chain amino acid aminotransferase: PQG83_12960, PQG83_18915.

## Compounds on the reference map, across all species
Acetyl-CoA; Thiamin diphosphate; Succinyl-CoA; Propanoyl-CoA; L-Leucine; 3-Methyl-2-oxobutanoic acid; Acetoacetate; L-Valine; 4-Methyl-2-oxopentanoate; Acetoacetyl-CoA; 2-Methyl-3-oxopropanoate; (S)-3-Hydroxy-3-methylglutaryl-CoA; L-Isoleucine; 2-Methylpropanoyl-CoA; (S)-3-Methyl-2-oxopentanoic acid; (S)-Methylmalonyl-CoA; (R)-3-Amino-2-methylpropanoate; (R)-Methylmalonyl-CoA; Methylmalonate; 3-Methylbutanoyl-CoA; 3-Methylcrotonyl-CoA; 3-Methylglutaconyl-CoA; L-3-Aminoisobutanoate; 2-Methylacetoacetyl-CoA; 2-Methylbut-2-enoyl-CoA; 2-Methylprop-2-enoyl-CoA; (2S,3S)-3-Hydroxy-2-methylbutanoyl-CoA; Branched chain fatty acid; 3-Hydroxyisovaleryl-CoA; (S)-3-Hydroxyisobutyryl-CoA; (S)-3-Hydroxyisobutyrate; (S)-Methylmalonate semialdehyde; Enzyme N6-(lipoyl)lysine; Enzyme N6-(dihydrolipoyl)lysine; 3-Methyl-1-hydroxybutyl-ThPP; [Dihydrolipoyllysine-residue (2-methylpropanoyl)transferase] S-(3-methylbutanoyl)dihydrolipoyllysine; 2-Methyl-1-hydroxypropyl-ThPP; [Dihydrolipoyllysine-residue (2-methylpropanoyl)transferase] S-(2-methylpropanoyl)dihydrolipoyllysine; 2-Methyl-1-hydroxybutyl-ThPP; [Dihydrolipoyllysine-residue (2-methylpropanoyl)transferase] S-(2-methylbutanoyl)dihydrolipoyllysine; (S)-2-Methylbutanoyl-CoA; 3-Hydroxyisovalerate

The pathway described above: Valine, leucine and isoleucine degradation - Candidatus Nitrospira neomarina
KEGG pathway nneo00280
Class: Metabolism > Amino acid metabolism

## Related pathways
* Citrate cycle (TCA cycle); Pyrimidine metabolism; Valine, leucine and isoleucine biosynthesis; Propanoate metabolism; Terpenoid backbone biosynthesis
